Vesicle trafficking > post-Golgi trafficking > target membrane fusion > membrane fusion complexes > Qb-type SNARE components > GOS-group component
Physcomitrium patens, MapMan bin assignment (PLAZA 5.0)

Identifier: 22.3.5.1.2.3
Parent bin: Vesicle trafficking > post-Golgi trafficking > target membrane fusion > membrane fusion complexes > Qb-type SNARE components

Genes assigned to this bin (5):
LOC112280785, LOC112291001, Pp3c10_9140, LOC112289186, LOC112293490
